Clusters of the STRING functional association network
Organism: Martinezella rhizogenes

Mixed, incl. Lipopolysaccharide biosynthesis, and Protein insertion into membrane: lpxC, BamD, AQS61453.1, AQS61641.1, AQS61678.1, AQS61682.1, AQS61683.1, kdsA, AQS61941.1, AQS63208.1, AQS61942.1, FabZ, LpxD, BamA, BamE, AQS62166.1, LptG, AQS62526.1, AQS62528.1, lptB, AQS62975.1, ExbD, ExbB, kdsB, AQS63609.1, AQS64496.1, tolQ, tolR, AQS64550.1, tolB, pal, YbgF
Mixed, incl. Amidohydrolase, and NmrA-like family: AQS64774.1, AQS64775.1, AQS64776.1, AQS64777.1, AQS64778.1
Lipopolysaccharide biosynthesis, and Lipid A metabolic process: lpxC, AQS61678.1, AQS61682.1, AQS61683.1, kdsA, AQS61941.1, AQS63208.1, AQS61942.1, FabZ, LpxD, AQS62166.1, LptG, AQS62526.1, AQS62528.1, lptB, kdsB, AQS63609.1, AQS64496.1
Mixed, incl. Solute-binding protein family 3/N-terminal domain of MltF, and Acetyltransferase (GNAT) domain: AQS64810.1, AQS64811.1, AQS64812.1, AQS64813.1, AQS64814.1
Mixed, incl. NMT1/THI5 like, and Alkanesulfonate transport: AQS60853.1, AQS61003.1, AQS61004.1, AQS61005.1, AQS61006.1, AQS63090.1, hydA, AQS63089.1, AQS61008.1, AQS61009.1, AQS61010.1, AQS61034.1, AQS61038.1, AQS61448.1, AQS62222.1, AQS63248.1, AQS62223.1, HutC, AQS62978.1, AQS63379.1, AQS62979.1, AQS63611.1, AQS63612.1, AQS63613.1, AQS63615.1, AQS63616.1, AQS63617.1, AQS64033.1, AQS64034.1, AQS64240.1, AQS64241.1, AQS64242.1, AQS64243.1, AQS64517.1, ThiD, ThiE, AQS64943.1, AQS65362.1, AQS64944.1, AQS64971.1, AQS64972.1, AQS65383.1, AQS65105.1, AQS65106.1
Lipopolysaccharide biosynthesis: lpxC, kdsA, AQS61941.1, AQS63208.1, AQS61942.1, FabZ, LpxD, AQS62526.1, AQS62528.1, kdsB, AQS64496.1
Mixed, incl. NMT1/THI5 like, and Alkanesulfonate transport: AQS60853.1, AQS61003.1, AQS61004.1, AQS61005.1, AQS61006.1, AQS63090.1, hydA, AQS63089.1, AQS61008.1, AQS61009.1, AQS61010.1, AQS61034.1, AQS61038.1, AQS61448.1, AQS62222.1, AQS63248.1, AQS62223.1, HutC, AQS62978.1, AQS63379.1, AQS62979.1, AQS63611.1, AQS63612.1, AQS63613.1, AQS63615.1, AQS63616.1, AQS63617.1, AQS64033.1, AQS64034.1, AQS64240.1, AQS64241.1, AQS64242.1, AQS64243.1, AQS64971.1, AQS64972.1, AQS65383.1, AQS65105.1, AQS65106.1
Mixed, incl. NMT1/THI5 like, and Alkanesulfonate transport: AQS61034.1, AQS61038.1, AQS61448.1, AQS62222.1, AQS63248.1, AQS62223.1, HutC, AQS62978.1, AQS63379.1, AQS62979.1, AQS63611.1, AQS63612.1, AQS63613.1, AQS63615.1, AQS63616.1, AQS63617.1, AQS64033.1, AQS64034.1, AQS64240.1, AQS64241.1, AQS64242.1, AQS64243.1, AQS64971.1, AQS64972.1, AQS65383.1, AQS65105.1, AQS65106.1
Mixed, incl. NMT1/THI5 like, and Alkanesulfonate transport: AQS61034.1, AQS61038.1, AQS61448.1, AQS62222.1, AQS63248.1, AQS62223.1, HutC, AQS62978.1, AQS63379.1, AQS62979.1, AQS64033.1, AQS64034.1, AQS64240.1, AQS64241.1, AQS64242.1, AQS64243.1, AQS64971.1, AQS64972.1, AQS65383.1, AQS65105.1, AQS65106.1
Sulfur metabolism, and Nitrilotriacetate monooxygenase component A/pristinamycin IIA synthase subunit A: AQS61448.1, HutC, AQS62978.1, AQS63379.1, AQS62979.1, AQS64033.1, AQS64034.1, AQS64240.1, AQS64241.1, AQS64242.1, AQS64243.1, AQS64971.1, AQS64972.1
Alkanesulfonate transmembrane transporter activity, and Sulfur metabolism: AQS61448.1, AQS64033.1, AQS64034.1, AQS64241.1, AQS64242.1, AQS64243.1
Lipid A biosynthesis: lpxC, AQS61941.1, AQS63208.1, AQS61942.1, FabZ, LpxD
NMT1/THI5 like, and Alkanesulfonate transport: AQS61034.1, AQS61038.1, AQS62222.1, AQS63248.1, AQS62223.1
Mixed, incl. Dioxin degradation, and Alkaline phosphatase activity: AQS63611.1, AQS63612.1, AQS63613.1, AQS63615.1, AQS63616.1, AQS63617.1
Mixed, incl. Hydrolase activity, acting on carbon-nitrogen (but not peptide) bonds, in linear amidines, and Tetracyclin repressor-like, C-terminal domain superfamily: AQS60853.1, AQS61003.1, AQS61004.1, AQS61005.1, AQS61006.1, AQS63090.1, hydA, AQS63089.1, AQS61008.1, AQS61009.1, AQS61010.1
Mixed, incl. Tetracyclin repressor-like, C-terminal domain superfamily, and Alkanesulfonate transport: AQS61003.1, AQS61004.1, AQS61005.1, AQS61006.1, AQS61008.1
Thiamine diphosphate metabolic process, and NMT1/THI5 like: AQS64517.1, ThiD, ThiE, AQS64943.1, AQS65362.1, AQS64944.1
Mixed, incl. Nitrogen metabolism, and NMT1-like family: AQS62518.1, AQS62757.1, NirK, AQS65276.1, AQS64283.1, AQS64284.1, ntrB, AQS64286.1, AQS64287.1, nirD, AQS64289.1, AQS64290.1, AQS64292.1, AQS64294.1, AQS64295.1, AQS64296.1, AQS64297.1, AQS64298.1, AQS64299.1
Nitrogen metabolism, and NMT1-like family: AQS62518.1, AQS62757.1, NirK, AQS65276.1, AQS64283.1, AQS64284.1, ntrB, AQS64286.1, AQS64287.1, nirD, AQS64290.1
Nitrate/bicarbonate ABC transporter substrate-binding domain, and Alkanesulfonate transport: AQS65276.1, AQS64283.1, AQS64284.1, ntrB, AQS64286.1
BFD-like [2Fe-2S]-binding domain, and Nitrite reductase activity: AQS62757.1, NirK, AQS64287.1, nirD, AQS64290.1
Bacterial extracellular solute-binding protein, and MetI-like superfamily: AQS64294.1, AQS64295.1, AQS64296.1, AQS64297.1, AQS64299.1
Lipopolysaccharide biosynthesis, and Lipopolysaccharide biosynthesis: kdsA, AQS62526.1, AQS62528.1, kdsB, AQS64496.1
Nickel cation transmembrane transporter activity, and Peptide transport: AQS60892.1, AQS60893.1, AQS60894.1, AQS60895.1, AQS60896.1, AQS62092.1, AQS62093.1, dppD, AQS62095.1, AQS62096.1, AQS65181.1, AQS63586.1, AQS63589.1, AQS63590.1, AQS63591.1, AQS63592.1, AQS63663.1, AQS63664.1, AQS65202.1, AQS63665.1, AQS63666.1, AQS63723.1, AQS63724.1, AQS63725.1, AQS63726.1, AQS63727.1, AQS63728.1, AQS65215.1, AQS63788.1, AQS63789.1, AQS63791.1, AQS63792.1, AQS63793.1, AQS63794.1, AQS63795.1, AQS64057.1, AQS64058.1, AQS64059.1, AQS64060.1, AQS64061.1, AQS64062.1, AQS64341.1, AQS65281.1, AQS64342.1, OppB, AQS64344.1, AQS64766.1, AQS64767.1, AQS64768.1, AQS64769.1, AQS64794.1, AQS64795.1, dppD-2, AQS64797.1, AQS64798.1, AQS64799.1
Nickel cation transmembrane transporter activity, and Peptide transport: AQS60892.1, AQS60893.1, AQS60894.1, AQS60895.1, AQS60896.1, AQS62092.1, AQS62093.1, dppD, AQS62095.1, AQS62096.1, AQS65181.1, AQS63586.1, AQS63589.1, AQS63590.1, AQS63591.1, AQS63592.1, AQS63663.1, AQS63664.1, AQS65202.1, AQS63665.1, AQS63666.1, AQS63723.1, AQS63724.1, AQS63725.1, AQS63726.1, AQS63727.1, AQS63728.1, AQS65215.1, AQS63788.1, AQS63789.1, AQS63791.1, AQS63792.1, AQS63793.1, AQS63794.1, AQS63795.1, AQS64057.1, AQS64058.1, AQS64059.1, AQS64060.1, AQS64061.1, AQS64062.1, AQS64766.1, AQS64767.1, AQS64768.1, AQS64769.1, AQS64794.1, AQS64795.1, dppD-2, AQS64797.1, AQS64798.1, AQS64799.1
Nickel cation transmembrane transporter activity, and Peptide transport: AQS60892.1, AQS60893.1, AQS60894.1, AQS60895.1, AQS60896.1, AQS62092.1, AQS62093.1, dppD, AQS62095.1, AQS62096.1, AQS65181.1, AQS63586.1, AQS63589.1, AQS63590.1, AQS63591.1, AQS63592.1, AQS63723.1, AQS63724.1, AQS63725.1, AQS63726.1, AQS63727.1, AQS63728.1, AQS65215.1, AQS63788.1, AQS63789.1, AQS63791.1, AQS63792.1, AQS63793.1, AQS63794.1, AQS63795.1, AQS64057.1, AQS64058.1, AQS64059.1, AQS64060.1, AQS64061.1, AQS64062.1, AQS64766.1, AQS64767.1, AQS64768.1, AQS64769.1, AQS64794.1, AQS64795.1, dppD-2, AQS64797.1, AQS64798.1, AQS64799.1
Nickel cation transmembrane transporter activity, and Peptide transport: AQS60892.1, AQS60893.1, AQS60894.1, AQS60895.1, AQS60896.1, AQS62092.1, AQS62093.1, dppD, AQS62095.1, AQS62096.1, AQS65181.1, AQS63586.1, AQS63589.1, AQS63590.1, AQS63591.1, AQS63592.1, AQS63723.1, AQS63724.1, AQS63725.1, AQS63726.1, AQS63727.1, AQS63728.1, AQS65215.1, AQS63788.1, AQS63789.1, AQS63791.1, AQS63792.1, AQS63793.1, AQS63794.1, AQS63795.1, AQS64766.1, AQS64767.1, AQS64768.1, AQS64769.1, AQS64794.1, AQS64795.1, dppD-2, AQS64797.1, AQS64798.1, AQS64799.1
Nickel cation transmembrane transporter activity, and Peptide transport: AQS62092.1, AQS62093.1, dppD, AQS62095.1, AQS62096.1, AQS65181.1, AQS63723.1, AQS63724.1, AQS63725.1, AQS63726.1, AQS63727.1, AQS63728.1, AQS65215.1, AQS63788.1, AQS63789.1, AQS64794.1, AQS64795.1, dppD-2, AQS64797.1, AQS64798.1, AQS64799.1
Nickel cation transmembrane transporter activity, and Oligopeptide/dipeptide ABC transporter, C-terminal: AQS62092.1, AQS62093.1, dppD, AQS62095.1, AQS62096.1, AQS65181.1, AQS65215.1, AQS63788.1, AQS63789.1, AQS64794.1, AQS64795.1, dppD-2, AQS64797.1, AQS64798.1, AQS64799.1
N-terminal TM domain of oligopeptide transport permease C, and Peptide transport: AQS62092.1, AQS62093.1, dppD, AQS62095.1, AQS62096.1, AQS65181.1
Oligopeptide/dipeptide ABC transporter, C-terminal, and Aldo-keto reductase: AQS64794.1, AQS64795.1, dppD-2, AQS64797.1, AQS64798.1
Nickel cation transmembrane transporter activity, and Bacterial extracellular solute-binding proteins, family 5 Middle: AQS63723.1, AQS63724.1, AQS63725.1, AQS63726.1, AQS63727.1
Nickel cation transport, and Nickel cation transmembrane transporter activity: AQS60892.1, AQS60893.1, AQS60894.1, AQS60895.1, AQS60896.1, AQS63586.1, AQS63589.1, AQS63590.1, AQS63591.1, AQS63592.1, AQS63791.1, AQS63792.1, AQS63793.1, AQS63794.1, AQS63795.1, AQS64766.1, AQS64767.1, AQS64768.1, AQS64769.1
Nickel cation transport, and Nickel cation transmembrane transporter activity: AQS60892.1, AQS60893.1, AQS60894.1, AQS60895.1, AQS60896.1, AQS63791.1, AQS63792.1, AQS63793.1, AQS63794.1, AQS63795.1
Mixed, incl. Nickel cation transport, and Oligopeptide transport permease C-like, N-terminal domain: AQS63791.1, AQS63792.1, AQS63793.1, AQS63794.1, AQS63795.1
Nickel cation transport, and Nickel cation transmembrane transporter activity: AQS60892.1, AQS60893.1, AQS60894.1, AQS60895.1, AQS60896.1
Mixed, incl. Nickel cation transport, and ABC transporter type 1, GsiC-like, N-terminal domain: AQS63586.1, AQS63589.1, AQS63590.1, AQS63591.1, AQS63592.1
Oligopeptide/dipeptide transporter, C-terminal region, and N-terminal TM domain of oligopeptide transport permease C: AQS64057.1, AQS64058.1, AQS64059.1, AQS64060.1, AQS64061.1
Mixed, incl. Carboxypeptidase, and Oligopeptide/dipeptide transporter, C-terminal region: AQS63663.1, AQS63664.1, AQS65202.1, AQS63665.1, AQS63666.1
beta-Lactam resistance: AQS64341.1, AQS65281.1, AQS64342.1, OppB, AQS64344.1
